16bestgem Saccharina latissima FEMALE: chitin degradation I (archaea)
Organism: Saccharina latissima
3 reactions and 10 genes.

1. (1->4)-2-acetamido-2-deoxy-beta-D-glucan glycanohydrolase
   chitin + H2O -> 2 a chitodextrin  (cytosol)
   Genes: (S_latissima_F_contig623_14044_1) or (S_latissima_F_contig1037_334_1) or (S_latissima_F_contig21_6371_1 and S_latissima_F_contig21_6370_1) or (S_latissima_F_contig198_5833_1) or (S_latissima_F_contig21_6370_1) or (S_latissima_F_contig526_13003_1) or (S_latissima_F_contig83_16166_1) or (S_latissima_F_contig21_6371_1) or (S_latissima_F_contig469_12154_1)

2. N-acetylglucosamine deacetylase
   H2O + N-Acetyl-D-glucosamine <-> D-glucosamine + acetate  (cytosol)
   Genes: S_latissima_F_contig17_4571_1

3. ADP-dependent N-acetyl-D-glucosamine kinase
   D-glucosamine + ADP -> D-glucosamine 6-phosphate + AMP + H+  (cytosol)
   Genes: S_latissima_F_contig25_7841_1

Genes: S_latissima_F_contig623_14044_1, S_latissima_F_contig1037_334_1, S_latissima_F_contig21_6371_1, S_latissima_F_contig21_6370_1, S_latissima_F_contig198_5833_1, S_latissima_F_contig526_13003_1, S_latissima_F_contig83_16166_1, S_latissima_F_contig469_12154_1, S_latissima_F_contig17_4571_1, S_latissima_F_contig25_7841_1